Pathway: One carbon pool by folate - Acetomicrobium mobile
KEGG pathway amo00670
Organism: Acetomicrobium mobile (Prokaryotes > Bacteria > Synergistota > Acetomicrobium)
Projected from a reference pathway through KEGG orthologs, so not all of it need apply to this organism.
Class: Metabolism > Metabolism of cofactors and vitamins

C1-unit interconversion, prokaryotes (module M00140, complete in this genome)
Step 1: Tetrahydrofolate <=> 5,10-Methylenetetrahydrofolate. 5,10-Methylenetetrahydrofolate + Glycine + H2O <=> Tetrahydrofolate + L-Serine (R00945, EC 2.1.2.1). Catalysed by glycine hydroxymethyltransferase: Anamo_1061, Anamo_1366.
Step 2: 5,10-Methylenetetrahydrofolate <=> 5,10-Methenyltetrahydrofolate. 5,10-Methylenetetrahydrofolate + NADP+ <=> 5,10-Methenyltetrahydrofolate + NADPH (R01220, EC 1.5.1.5). Catalysed by methylenetetrahydrofolate/methylenetetrahydromethanopterin dehydrogenase (NADP+): Anamo_1147.
Step 3: 5,10-Methenyltetrahydrofolate <=> 10-Formyltetrahydrofolate. 5,10-Methenyltetrahydrofolate + H2O <=> 10-Formyltetrahydrofolate + H+ (R01655, EC 3.5.4.9). Catalysed by methenyltetrahydrofolate cyclohydrolase: Anamo_0714.
Step 4: 10-Formyltetrahydrofolate <=> Tetrahydrofolate. Tetrahydrofolate + Formate + ATP <=> ADP + Orthophosphate + 10-Formyltetrahydrofolate (R00943, EC 6.3.4.3). Catalysed by formate--tetrahydrofolate ligase: Anamo_0647.

Further reactions
* 5-Methyltetrahydrofolate <=> Tetrahydrofolate. 5-Methyltetrahydrofolate + L-Homocysteine <=> Tetrahydrofolate + L-Methionine (R00946, EC 2.1.1.13). Catalysed by 5-methyltetrahydrofolate--homocysteine methyltransferase: Anamo_0210.
* Tetrahydrofolate <=> 5,10-Methylenetetrahydrofolate. [Protein]-S8-aminomethyldihydrolipoyllysine + Tetrahydrofolate <=> Dihydrolipoylprotein + 5,10-Methylenetetrahydrofolate + Ammonia (R04125, EC 2.1.2.10). Catalysed by glycine cleavage system T protein (aminomethyltransferase): Anamo_1903.
* 5,10-Methylenetetrahydrofolate <=> Tetrahydrofolate. 5,10-Methylenetetrahydrofolate + dUMP + NADPH + H+ <=> Tetrahydrofolate + dTMP + NADP+ (R06613, EC 2.1.1.148). Catalysed by thymidylate synthase (FAD): Anamo_0651.
* 5,10-Methylenetetrahydrofolate => 5-Methyltetrahydrofolate. 5-Methyltetrahydrofolate + NAD+ <=> 5,10-Methylenetetrahydrofolate + NADH + H+ (R07168, EC 1.5.1.54). Catalysed by methylenetetrahydrofolate reductase (NADH): Anamo_0211.
* 5,10-Methenyltetrahydrofolate => Folinic acid. Folinic acid <=> 5,10-Methenyltetrahydrofolate + H2O (R02300, EC 2.1.2.10). Catalysed by glycine cleavage system T protein (aminomethyltransferase): Anamo_1903.
* Folinic acid => 5,10-Methenyltetrahydrofolate. ATP + Folinic acid + H+ <=> ADP + Orthophosphate + 5,10-Methenyltetrahydrofolate (R02301, EC 6.3.3.2). Catalysed by glutamate formiminotransferase / 5-formyltetrahydrofolate cyclo-ligase: Anamo_0712.
* 5-Formiminotetrahydrofolate <=> Tetrahydrofolate. 5-Formiminotetrahydrofolate + L-Glutamate <=> Tetrahydrofolate + N-Formimino-L-glutamate (R02287, EC 2.1.2.5). Catalysed by glutamate formiminotransferase / 5-formyltetrahydrofolate cyclo-ligase: Anamo_0712.
* 5,10-Methenyltetrahydrofolate => Tetrahydrofolate. 5'-Phosphoribosylglycinamide + 5,10-Methenyltetrahydrofolate + H2O <=> 5'-Phosphoribosyl-N-formylglycinamide + Tetrahydrofolate (R04326, EC 2.1.2.2). Catalysed by phosphoribosylglycinamide formyltransferase 1: Anamo_1340.
* Folinic acid => Tetrahydrofolate. Folinic acid + L-Glutamate <=> Tetrahydrofolate + N-Formyl-L-glutamate (R03189, EC 2.1.2.5). Catalysed by glutamate formiminotransferase / 5-formyltetrahydrofolate cyclo-ligase: Anamo_0712.
* 10-Formyltetrahydrofolate => Tetrahydrofolate. L-Methionyl-tRNA + 10-Formyltetrahydrofolate <=> Tetrahydrofolate + N-Formylmethionyl-tRNA (R03940, EC 2.1.2.9). Catalysed by methionyl-tRNA formyltransferase: Anamo_0785.
* 10-Formyltetrahydrofolate <=> Tetrahydrofolate. 10-Formyltetrahydrofolate + 5'-Phosphoribosylglycinamide <=> Tetrahydrofolate + 5'-Phosphoribosyl-N-formylglycinamide (R04325, EC 2.1.2.2). Catalysed by phosphoribosylglycinamide formyltransferase 1: Anamo_1340.
* 10-Formyltetrahydrofolate <=> Tetrahydrofolate. 10-Formyltetrahydrofolate + 1-(5'-Phosphoribosyl)-5-amino-4-imidazolecarboxamide <=> Tetrahydrofolate + 1-(5'-Phosphoribosyl)-5-formamido-4-imidazolecarboxamide (R04560, EC 2.1.2.3). Catalysed by phosphoribosylaminoimidazolecarboxamide formyltransferase / IMP cyclohydrolase: Anamo_1341.

Modules complete in this genome
* C1-unit interconversion, prokaryotes (M00140)
* Glycine cleavage system (M00621)
